Pathway: Glyoxylate and dicarboxylate metabolism - Thalassospira sp. GO-4
KEGG pathway thgo00630
Organism: Thalassospira sp. GO-4 (Prokaryotes > Bacteria > Alphaproteobacteria > Thalassospira)
Projected from a reference pathway through KEGG orthologs, so not all of it need apply to this organism.
Class: Metabolism > Carbohydrate metabolism

## Propanoyl-CoA metabolism, propanoyl-CoA => succinyl-CoA (module M00741, complete in this genome)
(1) Propanoyl-CoA => (S)-Methylmalonyl-CoA. ATP + Propanoyl-CoA + HCO3- <=> ADP + Orthophosphate + (S)-Methylmalonyl-CoA (R01859, EC 6.4.1.3). Catalysed by propionyl-CoA carboxylase alpha subunit: accC (M9H61_01000); propionyl-CoA carboxylase beta subunit: M9H61_00995.
(2) (S)-Methylmalonyl-CoA => (R)-Methylmalonyl-CoA. (R)-Methylmalonyl-CoA <=> (S)-Methylmalonyl-CoA (R02765, EC 5.1.99.1). Catalysed by methylmalonyl-CoA/ethylmalonyl-CoA epimerase: mce (M9H61_04930).
(3) (R)-Methylmalonyl-CoA <=> Succinyl-CoA (R00833, EC 5.4.99.2). Catalysed by methylmalonyl-CoA mutase: scpA (M9H61_16225), M9H61_16230.

## Ethylmalonyl pathway (module M00373, partly present)
(1) Acetyl-CoA => Acetoacetyl-CoA. 2 Acetyl-CoA <=> CoA + Acetoacetyl-CoA (R00238, EC 2.3.1.9). Catalysed by acetyl-CoA C-acetyltransferase: M9H61_15750, M9H61_17710.
(2) Acetoacetyl-CoA => (R)-3-Hydroxybutanoyl-CoA. (R)-3-Hydroxybutanoyl-CoA + NADP+ <=> Acetoacetyl-CoA + NADPH + H+ (R01977, EC 1.1.1.36). Catalysed by acetoacetyl-CoA reductase: phbB (M9H61_17715).
(3) (R)-3-Hydroxybutanoyl-CoA => Crotonoyl-CoA. (R)-3-Hydroxybutanoyl-CoA <=> Crotonoyl-CoA + H2O (R03027, EC 4.2.1.55). Catalysed by 3-hydroxybutyryl-CoA dehydratase: M9H61_17375.
(4) Crotonoyl-CoA => (2S)-Ethylmalonyl-CoA. (2S)-Ethylmalonyl-CoA + NADP+ <=> Crotonoyl-CoA + CO2 + NADPH + H+ (R09291, EC 1.3.1.85). Catalysed by crotonyl-CoA carboxylase/reductase: ccrA (M9H61_16755).
(5) (2S)-Ethylmalonyl-CoA <=> (2R)-Ethylmalonyl-CoA (R09979, EC 5.1.99.1). Catalysed by methylmalonyl-CoA/ethylmalonyl-CoA epimerase: mce.
(6) (2R)-Ethylmalonyl-CoA <=> (2S)-Methylsuccinyl-CoA (R09292, EC 5.4.99.63). Catalysed by ethylmalonyl-CoA mutase: M9H61_16760.
(7) (2S)-Methylsuccinyl-CoA => 2-Methylfumaryl-CoA. (2S)-Methylsuccinyl-CoA + Electron-transferring flavoprotein <=> 2-Methylfumaryl-CoA + Reduced electron-transferring flavoprotein (R09293, EC 1.3.8.12). Catalysed by (2S)-methylsuccinyl-CoA dehydrogenase: M9H61_16750.
(8) 2-Methylfumaryl-CoA => L-erythro-3-Methylmalyl-CoA. L-erythro-3-Methylmalyl-CoA <=> 2-Methylfumaryl-CoA + H2O (R05076, EC 4.2.1.148). Catalysed by 2-methylfumaryl-CoA hydratase: M9H61_15845.
(9) L-erythro-3-Methylmalyl-CoA => Propanoyl-CoA + Glyoxylate. Propanoyl-CoA + Glyoxylate <=> L-erythro-3-Methylmalyl-CoA (R00934, EC 4.1.3.24). Catalysed by malyl-CoA/(S)-citramalyl-CoA lyase: M9H61_10100.
(10) Glyoxylate <=> L-Malyl-CoA. L-Malyl-CoA <=> Acetyl-CoA + Glyoxylate (R00473, EC 4.1.3.24). Catalysed by malyl-CoA/(S)-citramalyl-CoA lyase: M9H61_10100.
(11) L-Malyl-CoA => (S)-Malate. Reaction R10612. No gene is listed for this step.
(12) From the product of step 9: Propanoyl-CoA => (S)-Methylmalonyl-CoA. Reaction R01859 (accC, M9H61_00995), as in step 1 of module M00741.
(13) (S)-Methylmalonyl-CoA => (R)-Methylmalonyl-CoA. Reaction R02765 (mce), as in step 2 of module M00741.
(14) (R)-Methylmalonyl-CoA => Succinyl-CoA. Reaction R00833 (scpA, M9H61_16230), as in step 3 of module M00741.

## Glyoxylate cycle (module M00012, partly present)
(1) Acetyl-CoA + Oxaloacetate <=> Citrate. Citrate + CoA <=> Acetyl-CoA + H2O + Oxaloacetate (R00351, EC 2.3.3.1). Catalysed by citrate synthase: M9H61_04815.
(2) Citrate <=> cis-Aconitate. Citrate <=> cis-Aconitate + H2O (R01325, EC 4.2.1.3). Catalysed by aconitate hydratase A / 2-methylisocitrate dehydratase: acnA (M9H61_17050).
(3) cis-Aconitate <=> Isocitrate. Isocitrate <=> cis-Aconitate + H2O (R01900, EC 4.2.1.3). Catalysed by aconitate hydratase A / 2-methylisocitrate dehydratase: acnA.
(4) Isocitrate => Glyoxylate. Reaction R00479. No gene is listed for this step.
(5) Acetyl-CoA + Glyoxylate => (S)-Malate. (S)-Malate + CoA <=> Acetyl-CoA + H2O + Glyoxylate (R00472, EC 2.3.3.9). Catalysed by malate synthase: M9H61_11935. Alternatively: Reaction R00473 (M9H61_10100), as in step 10 of module M00373. Then: L-Malyl-CoA + H2O <=> (S)-Malate + CoA (R10612). No gene is listed for this reaction.
(6) (S)-Malate <=> Oxaloacetate. (S)-Malate + NAD+ <=> Oxaloacetate + NADH + H+ (R00342, EC 1.1.1.37). Catalysed by malate dehydrogenase: mdh (M9H61_11780).

## Further reactions
* 2-Phosphoglycolate => Glycolate. 2-Phosphoglycolate + H2O <=> Glycolate + Orthophosphate (R01334, EC 3.1.3.18). Catalysed by phosphoglycolate phosphatase: M9H61_00950, M9H61_04280, M9H61_06935.
* Glycolate + Oxygen <=> Glyoxylate + Hydrogen peroxide (R00475, EC 1.1.3.15). Catalysed by glycolate dehydrogenase FAD-linked subunit: M9H61_16455; glycolate dehydrogenase FAD-binding subunit: glcE (M9H61_16460); glycolate dehydrogenase iron-sulfur subunit: glcF (M9H61_16465).
* Glycine => L-Serine. 5,10-Methylenetetrahydrofolate + Glycine + H2O <=> Tetrahydrofolate + L-Serine (R00945, EC 2.1.2.1). Catalysed by glycine hydroxymethyltransferase: M9H61_04425.
* Hydroxypyruvate => D-Glycerate. D-Glycerate + NAD+ <=> Hydroxypyruvate + NADH + H+ (R01388, EC 1.1.1.26). Catalysed by glyoxylate reductase: M9H61_10010.
* Glycine => Ammonia. Glycine + Tetrahydrofolate + NAD+ <=> 5,10-Methylenetetrahydrofolate + Ammonia + CO2 + NADH + H+ (R01221, EC 1.4.1.27). Catalysed by glycine cleavage system P protein (glycine dehydrogenase) subunit 1: gcvPA (M9H61_16805); glycine cleavage system P protein (glycine dehydrogenase) subunit 2: gcvPB (M9H61_16810); dihydrolipoyl dehydrogenase: lpdA (M9H61_04710), lpdA (M9H61_11805); glycine cleavage system T protein (aminomethyltransferase): gcvT (M9H61_16795); glycine cleavage system H protein: gcvH (M9H61_16800).
* Formate <=> CO2. Formate + NAD+ <=> H+ + CO2 + NADH (R00519, EC 1.17.1.9). Catalysed by formate dehydrogenase major subunit: fdhF (M9H61_20405); formate dehydrogenase iron-sulfur subunit: M9H61_20400; formate dehydrogenase subunit delta: M9H61_20410; formate dehydrogenase subunit gamma: M9H61_20395.
* Glycolate => Glyoxylate. Glycolate + Acceptor <=> Glyoxylate + Reduced acceptor (R00476, EC 1.1.99.14). Catalysed by glycolate dehydrogenase FAD-linked subunit: M9H61_16455; glycolate dehydrogenase FAD-binding subunit: glcE; glycolate dehydrogenase iron-sulfur subunit: glcF.
* Glycolate <=> Glyoxylate. Glycolate + NAD+ <=> Glyoxylate + NADH + H+ (R00717, EC 1.1.1.26). Catalysed by glyoxylate reductase: M9H61_10010.
* L-Glutamate => L-Glutamine. ATP + L-Glutamate + Ammonia <=> ADP + Orthophosphate + L-Glutamine (R00253, EC 6.3.1.2). Catalysed by glutamine synthetase: M9H61_01920, M9H61_05210, glnA (M9H61_06030), M9H61_11745, glnT (M9H61_20525).
* Hydroxypyruvate <=> 2-Hydroxy-3-oxopropanoate (R01394, EC 5.3.1.22). Catalysed by hydroxypyruvate isomerase: M9H61_01600.
* D-Glycerate => 2-Phospho-D-glycerate. D-Glycerate + ATP <=> 2-Phospho-D-glycerate + ADP (R08572, EC 2.7.1.165). Catalysed by glycerate 2-kinase: M9H61_01605, M9H61_18810.
* Acetate => Acetyl-CoA. ATP + Acetate + CoA <=> AMP + Diphosphate + Acetyl-CoA (R00235, EC 6.2.1.1). Catalysed by acetyl-CoA synthetase: acs (M9H61_12925), M9H61_15455.
* 4-Hydroxy-2-oxoglutarate <=> Pyruvate + Glyoxylate (R00470, EC 4.1.3.42). Catalysed by 2-dehydro-3-deoxyphosphogluconate aldolase / (4S)-4-hydroxy-2-oxoglutarate aldolase: M9H61_00575.
* N-Formylderivatives => Formate. N-Formyl-L-glutamate + H2O <=> Formate + L-Glutamate (R00525, EC 3.5.1.68). Catalysed by N-formylglutamate deformylase: hutG (M9H61_10750).
* N-Formylderivatives => Formate. 10-Formyltetrahydrofolate + H2O <=> Formate + Tetrahydrofolate (R00944, EC 3.5.1.10). Catalysed by formyltetrahydrofolate deformylase: purU (M9H61_12415), purU (M9H61_20520).
* meso-Tartaric acid <=> 2-Hydroxy-3-oxosuccinate. meso-Tartaric acid + NAD+ <=> 2-Hydroxy-3-oxosuccinate + NADH + H+ (R02545, EC 1.1.1.93). Catalysed by tartrate dehydrogenase/decarboxylase / D-malate dehydrogenase: M9H61_18805, M9H61_18815.
* (R,R)-Tartaric acid <=> 2-Hydroxy-3-oxosuccinate. (R,R)-Tartaric acid + NAD+ <=> 2-Hydroxy-3-oxosuccinate + NADH + H+ (R06180, EC 1.1.1.93). Catalysed by tartrate dehydrogenase/decarboxylase / D-malate dehydrogenase: M9H61_18805, M9H61_18815.

## Other genes on the map
* M9H61_14000: glyoxylate/hydroxypyruvate reductase

## Modules complete in this genome
* Propanoyl-CoA metabolism, propanoyl-CoA => succinyl-CoA (M00741)
* Glycine cleavage system (M00621)
